Organism: Euhalothece natronophila Z-M001. Proteins placed by automatic annotation (unreviewed entries).

Sub-pathway: 5-aminolevulinate from L-glutamyl-tRNA(Glu)
Step 1 of 2: glutamyl-tRNA reductase (EC 1.2.1.70). Genes: hemA (FRE64_07465, A0A5B8NL79)
  (S)-4-amino-5-oxopentanoate + tRNA(Glu) + NADP(+) = L-glutamyl-tRNA(Glu) + NADPH + H(+) [RHEA:12344]
Step 2 of 2: glutamate-1-semialdehyde 2,1-aminomutase (EC 5.4.3.8). Genes: hemL (FRE64_04970, A0A5B8NJW3)
  (S)-4-amino-5-oxopentanoate = 5-aminolevulinate [RHEA:14265]

Sub-pathway: coproporphyrinogen-III from 5-aminolevulinate
Step 1 of 4: porphobilinogen synthase (EC 4.2.1.24). Genes: hemB (FRE64_04000, A0A5B8NJL9)
  2 5-aminolevulinate = porphobilinogen + 2 H2O + H(+) [RHEA:24064]
Step 4 of 4: uroporphyrinogen decarboxylase (EC 4.1.1.37). Genes: hemE (FRE64_10560, A0A5B8NQ96)
  uroporphyrinogen III + 4 H(+) = coproporphyrinogen III + 4 CO2 [RHEA:19865]

Sub-pathway: protoporphyrinogen-IX from coproporphyrinogen-III (AdoMet route)
Step 1 of 1: coproporphyrinogen dehydrogenase (EC 1.3.98.3). Genes: hemN (FRE64_04895, A0A5B8NLB6)
  coproporphyrinogen III + 2 S-adenosyl-L-methionine = protoporphyrinogen IX + 2 5'-deoxyadenosine + 2 L-methionine + 2 CO2 [RHEA:15425]

Sub-pathway: protoporphyrinogen-IX from coproporphyrinogen-III (O2 route)
Step 1 of 1: coproporphyrinogen oxidase (EC 1.3.3.3). Genes: hemF (FRE64_10305, A0A5B8NQ54)
  coproporphyrinogen III + O2 + 2 H(+) = protoporphyrinogen IX + 2 CO2 + 2 H2O [RHEA:18257]

Pathway: protoporphyrin-IX biosynthesis (porphyrin-containing compound metabolism) in Euhalothece natronophila Z-M001.
